# Lipid metabolism > lipid degradation > sphingolipid degradation > ceramidase activities

Organism: Digitaria exilis
Source: MapMan bin assignment (PLAZA 5.0)

Lipid metabolism > lipid degradation > sphingolipid degradation > ceramidase activities > neutral ceramidase (NCER) (2):
- Dexi5A01G0020770
- Dexi5B01G0020860

Lipid metabolism > lipid degradation > sphingolipid degradation > ceramidase activities > alkaline ceramidase (TOD1) (2):
- Dexi5A01G0002240
- Dexi5B01G0002320

Identifier: 5.7.5.2
Parent bin: Lipid metabolism > lipid degradation > sphingolipid degradation
Child terms with annotated genes: Lipid metabolism > lipid degradation > sphingolipid degradation > ceramidase activities > neutral ceramidase (NCER) (2); Lipid metabolism > lipid degradation > sphingolipid degradation > ceramidase activities > alkaline ceramidase (TOD1) (2)
